Organism: Triticum dicoccoides
Source: MapMan bin assignment (PLAZA 5.0)

Genes assigned to this bin (8):
- LOC119317357 (uncharacterized LOC119317357)
- LOC119323614 (uncharacterized LOC119323614)
- LOC119362233 (uncharacterized LOC119362233)
- TRIDC2AG009630
- TRIDC3AG008850
- TRIDC3AG025250
- TRIDC3BG012740
- TRIDC7AG025690

MapMan bin: Vesicle trafficking > post-Golgi trafficking > target membrane fusion > membrane fusion complexes > Qb-type SNARE components > Sec20-group component
Identifier: 22.3.5.1.2.5
Parent bin: Vesicle trafficking > post-Golgi trafficking > target membrane fusion > membrane fusion complexes > Qb-type SNARE components
